Pathway: Valine, leucine and isoleucine biosynthesis - Pseudomonas phoenicis 1P02AnB
KEGG pathway pphz00290
Organism: Pseudomonas phoenicis 1P02AnB
Genes are placed on KEGG's reference pathway by orthology. The organism may not use every step.
Only part of this genome's gene assignments is listed here.
Class: Metabolism > Amino acid metabolism

## Reactions
* Pyruvate => (S)-2-Acetolactate. (S)-2-Acetolactate + CO2 <=> 2 Pyruvate (R00226, EC 2.2.1.6). Catalysed by acetolactate synthase I/III small subunit: ilvN (AA0Z93_03815).
* 2-Oxobutanoate => (S)-2-Aceto-2-hydroxybutanoate. Pyruvate + 2-Oxobutanoate <=> (S)-2-Aceto-2-hydroxybutanoate + CO2 (R08648, EC 2.2.1.6). Catalysed by acetolactate synthase I/III small subunit: ilvN.
* L-Threonine => 2-Oxobutanoate. L-Threonine <=> 2-Oxobutanoate + Ammonia (R00996, EC 4.3.1.19). Catalysed by threonine dehydratase: ilvA (AA0Z93_06450).

## Modules complete in this genome
* Isoleucine biosynthesis, threonine => 2-oxobutanoate => isoleucine (M00570)
